Purine biosynthesis in Pasteurella multocida sub multocida Pm70

Genome GCF_000006825.1 (Gammaproteobacteria); 17 of 20 orthologous groups present.

- PurF, Glutamine phosphoribosylpyrophosphate amidotransferase (COG0034; EC 2.4.2.14): PM_RS03630 (WP_010906803.1, 504 aa)
- PurD, Phosphoribosylamine-glycine ligase (COG0151; EC 6.3.4.13): PM_RS01150 (WP_005723617.1, 429 aa)
- PurN, Folate-dependent phosphoribosylglycinamide formyltransferase (COG0299; EC 2.1.2.2): PM_RS00100 (WP_005722268.1, 213 aa)
- PurT, Formate-dependent phosphoribosylglycinamide formyltransferase (COG0027; EC 2.1.2.-): PM_RS05485 (WP_005757170.1, 393 aa)
- PurU, Formyltetrahydrofolate hydrolase (COG0788; EC 3.5.1.10): PM_RS04495 (WP_005722683.1, 278 aa)
- PurL1, Phosphoribosylformylglycinamidine (FGAM) synthase, synthetase domain (COG0046; EC 6.3.5.3): PM_RS05655 (WP_010907012.1, 1297 aa)
- PurL2, Phosphoribosylformylglycinamidine (FGAM) synthase, glutamine amidotransferase domain (COG0047; EC 6.3.5.3): PM_RS05655 (WP_010907012.1, 1297 aa)
- PurM, Phosphoribosylaminoimidazole (AIR) synthetase (COG0150; EC 6.3.3.1): PM_RS00105 (WP_005751010.1, 345 aa)
- PurK, Phosphoribosylaminoimidazole carboxylase (NCAIR synthetase) (COG0026; EC 6.3.4.18): PM_RS03210 (WP_010906759.1, 362 aa)
- PurE, Phosphoribosylcarboxyaminoimidazole (NCAIR) mutase (COG0041; EC 5.4.99.18): PM_RS03205 (WP_010906758.1, 166 aa)
- PurC, Phosphoribosylaminoimidazole-succinocarboxamide (SAICAR) synthase (COG0152; EC 6.3.2.6): PM_RS04195 (WP_010906862.1, 286 aa)
- PurB, Adenylosuccinate lyase (COG0015; EC 4.3.2.2): PM_RS09625 (WP_005724904.1, 455 aa)
- PurH, Phosphoribosylaminoimidazolecarboxamide formyltransferase (AICAR transformylase) (COG0138; EC 2.1.2.3): PM_RS01140 (WP_005756045.1, 533 aa)
- PurA, Adenylosuccinate synthase (COG0104; EC 6.3.4.4): PM_RS04860 (WP_010906931.1, 432 aa)
- GuaB, IMP dehydrogenase/GMP reductase (COG0516; EC 1.1.1.205): PM_RS01510 (WP_005725353.1, 487 aa)
- GuaA1, GMP synthase, glutamine amidotransferase domain (COG0518; EC 6.3.5.2): PM_RS01500 (WP_010906568.1, 523 aa)
- GuaA2, GMP synthase, PP-ATPase domain/subunit (COG0519; EC 6.3.5.2): PM_RS01500 (WP_010906568.1, 523 aa)
Not found in this genome: PurS (COG1828), PurP (COG1759), PurO (COG3363)
